Strigolactone-mediated axillary bud dormancy and suppression of tillering

Organism: Aegilops tauschii
Source: Plant Reactome R-ATA-9924511; GO: gravitropism (GO:0009630)

Inferred computationally, by protein orthology, from the curated rice pathway; names of forms and residue numbers follow that pathway's proteins.

Part of: Shoot gravitropism: development, growth, and architecture of shoot in response to gravity

Steps (the source gives no order; links and order are inferred where one step's product is used by another):

Reaction 1: Expression of OsTB1
Outputs: LOC109771046
Location: nucleoplasm
Activated by: LOC109731696
Follows, from another pathway: Strigolactone signaling
Leads to: step 5, step 2

Reaction 2: HOX12/OsGT1 transcription in seedling
Outputs: HOX12/ OsGT1 (LOC109743325)
Location: nucleoplasm
Activated by: LOC109771046
Leads to: step 3

Reaction 3: Expression of EUI1
Outputs: Homologues of CYP714D1/EUI1
Location: endoplasmic reticulum membrane
Activated by: HOX12/ OsGT1 (LOC109743325) [nucleoplasm]
Where:
  Homologues of CYP714D1/EUI1 = any of CYP714D1/EUI1 (LOC109743419), CYP714D1/EUI1 (LOC109743422)
Leads to: step 4

Reaction 4: deactivation (epoxydation) of GA4 by EUI1
Inputs: GA4 [cytosol]
Outputs: 16alpha,17-epoxy GA4
Catalyst: Homologues of CYP714D1/EUI1 [endoplasmic reticulum membrane], monooxygenase activity
Where:
  GA4 = gibberellin A4

Reaction 5: OsMADS57-OsTB1 dimer formation
Inputs: OsMADS57 (LOC109766093) + LOC109771046
Outputs: OsMADS57-OsTB1
Location: nucleoplasm
Where:
  OsMADS57-OsTB1 = complex of OsMADS57 (LOC109766093), LOC109771046

Reaction 6: Transcription of DWARF 14 (D14)
Outputs: LOC109751185
Location: nucleoplasm
Inhibited by: OsMADS57 (LOC109766093)

Reaction 7: Expression of DWARF3
Outputs: AET7Gv20279600
Location: nucleoplasm
Leads on, in another pathway, to: DWARF3 (D3) [nucleoplasm]->D53/D3 complex [nucleoplasm] (in Strigolactone signaling)

Reaction 8: Positive regulation of ABA biosynthesis enzyme NCED1
Outputs: NCED1 (AET6Gv20688800)
Location: plastid

Members (9): AET6Gv20688800, AET7Gv20279600, LOC109731696, LOC109743325, LOC109743419, LOC109743422, LOC109751185, LOC109766093, LOC109771046